Pathway: Ribosome biogenesis in eukaryotes - Delftia sp. Cs1-4
KEGG pathway del03008
Organism: Delftia sp. Cs1-4 (Prokaryotes > Bacteria > Betaproteobacteria > Delftia)
Projected from a reference pathway through KEGG orthologs, so not all of it need apply to this organism.
Class: Genetic Information Processing > Translation

Ribosomes are the cellular factories responsible for making proteins. In eukaryotes, ribosome biogenesis involves the production and correct assembly of four rRNAs and about 80 ribosomal proteins. It requires hundreds of factors not present in the mature particle. In the absence of these proteins, ribosome biogenesis is stalled and cell growth is terminated even under optimal growth conditions. The primary pre-rRNA transcript is assembled into the 90S pre-ribosome, which contains both 40S and 60S assembly factors. Within this complex, the pre-rRNA is cleaved. pre-60S ribosomes are subjected to several sequential processing steps in the nucleoplasm involving numerous assembly intermediates before it is exported to the cytoplasm and matured into the 60S ribosomal subunit. The pre-40S ribosome is matured to the small ribosomal subunit in the cytoplasm by cleavage.

Genes
- DelCs14_1354: Ribonuclease 3 [K03685; EC 3.1.26.3]
- DelCs14_1275: Oligoribonuclease [K13288; EC 3.1.-.-]
